# Inositol phosphate metabolism - Roseimicrobium sp. ORNL1
KEGG pathway roo00562
Organism: Roseimicrobium sp. ORNL1 (Prokaryotes > Bacteria > Verrucomicrobiota > Roseimicrobium)
Genes are placed on KEGG's reference pathway by orthology. The organism may not use every step.
Class: Metabolism > Carbohydrate metabolism

Reactions
- 1D-myo-Inositol 3-phosphate => myo-Inositol. 1D-myo-Inositol 3-phosphate + H2O <=> myo-Inositol + Orthophosphate (R01187, EC 3.1.3.25). Catalysed by myo-inositol-1(or 4)-monophosphatase: G5S37_07525.
- 1-Phosphatidyl-D-myo-inositol => Inositol 1-phosphate. 1-Phosphatidyl-D-myo-inositol + H2O <=> Inositol 1-phosphate + 1,2-Diacyl-sn-glycerol (R03332, EC 3.1.4.3). Catalysed by phospholipase C: G5S37_11735.
- Inositol 1-phosphate => myo-Inositol. Inositol 1-phosphate + H2O <=> myo-Inositol + Orthophosphate (R01185, EC 3.1.3.25). Catalysed by myo-inositol-1(or 4)-monophosphatase: G5S37_07525.
- myo-Inositol <=> 2,4,6/3,5-Pentahydroxycyclohexanone. myo-Inositol + NAD+ <=> 2,4,6/3,5-Pentahydroxycyclohexanone + NADH + H+ (R01183, EC 1.1.1.18). Catalysed by myo-inositol 2-dehydrogenase / D-chiro-inositol 1-dehydrogenase: G5S37_24595, G5S37_26000.
- 2,4,6/3,5-Pentahydroxycyclohexanone <=> 3D-3,5/4-Trihydroxycyclohexane-1,2-dione. 2,4,6/3,5-Pentahydroxycyclohexanone <=> 3D-3,5/4-Trihydroxycyclohexane-1,2-dione + H2O (R02782, EC 4.2.1.44). Catalysed by inosose dehydratase: G5S37_14835.
- Glycerone phosphate => D-Glyceraldehyde 3-phosphate. D-Glyceraldehyde 3-phosphate <=> Glycerone phosphate (R01015, EC 5.3.1.1). Catalysed by triosephosphate isomerase (TIM): G5S37_20380.
- myo-Inositol 4-phosphate => myo-Inositol. myo-Inositol 4-phosphate + H2O <=> myo-Inositol + Orthophosphate (R01186, EC 3.1.3.25). Catalysed by myo-inositol-1(or 4)-monophosphatase: G5S37_07525.
- 1D-chiro-Inositol <=> 1-Keto-D-chiro-inositol. 1D-chiro-Inositol + NAD+ <=> 1-Keto-D-chiro-inositol + NADH + H+ (R09951, EC 1.1.1.369). Catalysed by myo-inositol 2-dehydrogenase / D-chiro-inositol 1-dehydrogenase: G5S37_24595, G5S37_26000.
